D-ribose degradation in Ladona fulva

Class: Carbohydrate metabolism. Proteins placed by automatic annotation (unreviewed entries).

Sub-pathway: D-ribose 5-phosphate from beta-D-ribopyranose
Step 2 of 2: ribokinase (EC 2.7.1.15). Genes: J437_LFUL014002 (A0A8K0P728)
  D-ribose + ATP = D-ribose 5-phosphate + ADP + H(+) [RHEA:13697]
